Chorismate biosynthesis in Rhizoctonia solani AG-1 IA

Class: Metabolic intermediate biosynthesis. Proteins placed by automatic annotation (unreviewed entries).

Sub-pathway: chorismate from D-erythrose 4-phosphate and phosphoenolpyruvate
Step 6 of 7: 3-phosphoshikimate 1-carboxyvinyltransferase (EC 2.5.1.19); shikimate kinase (EC 2.7.1.71). Genes: AG1IA_04892 (L8WSX4)
  3-phosphoshikimate + phosphoenolpyruvate = 5-O-(1-carboxyvinyl)-3-phosphoshikimate + phosphate [RHEA:21256]
  shikimate + ATP = 3-phosphoshikimate + ADP + H(+) [RHEA:13121]
Step 7 of 7: chorismate synthase (EC 4.2.3.5). Genes: AG1IA_04482 (L8WTL1)
  5-O-(1-carboxyvinyl)-3-phosphoshikimate = chorismate + phosphate [RHEA:21020]

Not placed at a step:
Other members. Genes: AG1IA_04893 (L8WW71)
